# Hahella sp. KA22

Carbohydrate-active enzymes of this genome, by CAZy family (locus or protein name [GenBank protein]).
Taxonomy ID: 1628392
Lineage: cellular organisms; Bacteria; Pseudomonadati; Pseudomonadota; Gammaproteobacteria; Oceanospirillales; Hahellaceae; Hahella; unclassified Hahella
Glycoside Hydrolases (GH) in 55 proteins; GlycosylTransferases (GT) in 65 proteins; Polysaccharide Lyases (PL) in 7 proteins; Carbohydrate Esterases (CE) in 4 proteins; Auxiliary Activitys (AA) in 2 proteins; Carbohydrate-Binding Modules (CBM) in 44 proteins

GH1 (1): ENC22_30015 [AZZ95214.1]
GH3 (2): ENC22_18215 [AZZ93037.1]; ENC22_29725 [AZZ95157.1]
GH5 (2): ENC22_20755 [AZZ93495.1]; ENC22_13665 [AZZ95480.1]
GH5+CBM2 (1): ENC22_00430 [AZZ89723.1]
GH5+CBM6+CBM6 (1): ENC22_12810 [AZZ92039.1]
GH8+CBM2 (1): ENC22_29570 [AZZ95126.1]
GH9 (1): ENC22_29975 [AZZ95206.1]
GH9+CBM2 (1): ENC22_00420 [AZZ89721.1]
GH9+CBM3+CBM2 (1): ENC22_11205 [AZZ91740.1]
GH13 (8): ENC22_00975 [AZZ89825.1]; ENC22_00950 [AZZ89821.1]; ENC22_02045 [AZZ90023.1]; ENC22_01830 [AZZ89984.1]; ENC22_19155 [AZZ93200.1]; ENC22_28335 [AZZ94892.1]; ENC22_27970 [AZZ94824.1]; ENC22_01260 [AZZ95384.1]
GH13+CBM20 (1): ENC22_12410 [AZZ91963.1]
GH16+CBM6+CBM6 (1): ENC22_17040 [AZZ92814.1]
GH18+CBM5+CBM12+GH18 (1): ENC22_05885 [AZZ90738.1]
GH19 (2): ENC22_02750 [AZZ90157.1]; ENC22_22770 [AZZ93862.1]
GH20 (1): ENC22_08905 [AZZ91314.1]
GH23 (4): ENC22_06105 [AZZ90782.1]; ENC22_08995 [AZZ91332.1]; ENC22_20440 (MltF) [AZZ93435.1]; ENC22_11450 [AZZ91785.1]
GH28 (1): ENC22_15725 [AZZ92568.1]
GH33 (1): ENC22_24230 [AZZ94135.1]
GH42 (1): ENC22_03330 (fragment) [AZZ90270.1]
GH48+CBM2 (1): ENC22_11210 [AZZ91741.1]
GH73 (1): ENC22_19870 (FlgJ) [AZZ93332.1]
GH88 (1): ENC22_17575 [AZZ92915.1]
GH103 (2): ENC22_04765 (MltB) [AZZ90535.1]; ENC22_18515 [AZZ93094.1]
GH114 (1): ENC22_21530 [AZZ95548.1]
GHnc (7): ENC22_06615 [AZZ90880.1]; ENC22_13910 [AZZ92233.1]; ENC22_28785 [AZZ94976.1]; ENC22_10160 (MltG) [AZZ95452.1]; EUZ85_12720 (MltG) [QAY58380.1]; ENC22_04770 [AZZ90536.1]; EUZ85_07320 [QAY53906.1]
GT1 (3): ENC22_15315 (fragment) [AZZ92488.1]; ENC22_15310 (fragment) [AZZ92487.1]; ENC22_12245 [AZZ91930.1]
GT2 (15): ENC22_09370 [AZZ91403.1]; ENC22_09355 [AZZ91400.1]; ENC22_06740 [AZZ90905.1]; ENC22_05555 (PgaC) [AZZ90681.1]; ENC22_09375 [AZZ91404.1]; ENC22_04375 [AZZ90468.1]; ENC22_17085 [AZZ92823.1]; ENC22_26590 [AZZ94569.1]; ENC22_17960 [AZZ92988.1]; ENC22_10960 [AZZ91694.1]; ENC22_17135 [AZZ92832.1]; ENC22_17965 [AZZ92989.1]; ENC22_04365 [AZZ95416.1]; ENC22_08675 [AZZ95444.1]; ENC22_17915 [AZZ95519.1]
GT4 (27): ENC22_04380 [AZZ90469.1]; ENC22_04370 [AZZ90467.1]; ENC22_09390 [AZZ91407.1]; ENC22_04360 [AZZ90466.1]; ENC22_00395 [AZZ89717.1]; ENC22_18015 [AZZ92999.1]; ENC22_25365 [AZZ94346.1]; ENC22_15320 [AZZ92489.1]; ENC22_17950 [AZZ92986.1]; ENC22_17995 [AZZ92995.1]; ENC22_10905 [AZZ91684.1]; ENC22_25375 [AZZ94348.1]; ENC22_17070 [AZZ92820.1]; ENC22_10955 [AZZ91693.1]; ENC22_15330 [AZZ92491.1]; ENC22_10970 [AZZ91696.1]; ENC22_10890 [AZZ91681.1]; ENC22_12625 [AZZ92004.1]; ENC22_17940 [AZZ92984.1]; ENC22_21985 [AZZ93721.1]; ENC22_22545 [AZZ93818.1]; ENC22_10880 [AZZ91679.1]; ENC22_10965 [AZZ91695.1]; ENC22_26605 [AZZ94572.1]; ENC22_17130 [AZZ92831.1]; ENC22_17100 [AZZ92826.1]; ENC22_00410 [AZZ95375.1]
GT9 (3): ENC22_04345 (WaaF) [AZZ90463.1]; ENC22_04350 (WaaC) [AZZ90464.1]; ENC22_25360 (RfaQ) [AZZ95589.1]
GT19 (1): ENC22_06860 [AZZ90927.1]
GT26+GT4 (1): ENC22_09395 [AZZ91408.1]
GT28 (1): ENC22_04560 (MurG) [AZZ90496.1]
GT30 (1): ENC22_25820 [AZZ94422.1]
GT51 (4): ENC22_21030 (PbpC) [AZZ93548.1]; ENC22_25715 [AZZ94401.1]; ENC22_27035 (MrcB) [AZZ94646.1]; ENC22_30530 [AZZ95313.1]
GT81 (1): ENC22_01265 [AZZ89881.1]
GT119 (3): ENC22_04760 (RodA) [AZZ90534.1]; EUZ85_07310 (RodA) [QAY53904.1]; ENC22_04555 (FtsW) [AZZ90495.1]
GT121 (2): ENC22_17090 [AZZ92824.1]; EUZ85_19670 [QAY56198.1]
GTnc (2): ENC22_17115 [AZZ92828.1]; ENC22_17975 [AZZ92991.1]
PL3 (1): ENC22_03405 [AZZ90285.1]
PL44 (4): ENC22_22850 [AZZ93878.1]; EUZ85_25430 [QAY57251.1]; ENC22_22855 [AZZ93879.1]; EUZ85_25435 [QAY57252.1]
PLnc (1): EUZ85_30090 [QAY58108.1]
CE4 (1): ENC22_17935 [AZZ92983.1]
CE4+GH153 (1): ENC22_05560 (PgaB) [AZZ90682.1]
CE9 (1): ENC22_30375 (NagA) [AZZ95282.1]
CE11 (1): ENC22_04590 [AZZ90501.1]
AA10+CBM2 (1): ENC22_03295 [AZZ90263.1]
AA10+CBM73 (1): ENC22_12585 (GbpA) [AZZ91997.1]
CBM2+GH6 (1): ENC22_00425 [AZZ89722.1]
CBM5+CBM73+GH18 (1): ENC22_03565 [AZZ90315.1]
CBM5+GH18+CBM5 (1): ENC22_24975 [AZZ94275.1]
CBM5+GH19 (1): ENC22_24980 [AZZ94276.1]
CBM6 (1): ENC22_15765 [AZZ95505.1]
CBM12+CBM5+GH18 (1): ENC22_08895 [AZZ91312.1]
CBM13 (5): ENC22_00735 [AZZ89781.1]; ENC22_00835 [AZZ89798.1]; ENC22_15010 [AZZ92433.1]; ENC22_19685 [AZZ93299.1]; ENC22_19700 [AZZ93302.1]
CBM13+CBM6+GH16 (1): ENC22_08900 [AZZ91313.1]
CBM13+PL1 (1): ENC22_16390 [AZZ92692.1]
CBM22+CBM22 (1): ENC22_21930 [AZZ93710.1]
CBM32 (1): ENC22_15730 [AZZ92569.1]
CBM32+CBM12 (1): ENC22_15880 [AZZ92597.1]
CBM34+GH13 (1): ENC22_12420 [AZZ91965.1]
CBM35+CBM32 (1): ENC22_17715 [AZZ92942.1]
CBM41+CBM48+GH13 (1): ENC22_01180 (PulA) [AZZ89865.1]
CBM42 (1): ENC22_24000 [AZZ94090.1]
CBM50 (3): ENC22_06200 [AZZ90800.1]; ENC22_00165 [AZZ89675.1]; ENC22_21385 [AZZ95545.1]
CBM73+CBM5+GH18 (1): ENC22_22255 [AZZ93764.1]